AGORA2 Christensenella massiliensis Marseille P2438, a genome-scale metabolic model of Christensenella massiliensis Marseille P2438: subsystems with one or two reactions

Glutathione metabolism
1. Alanyl Aminopeptidase (Cys-Gly) (AMPTASECG), EC 3.4.11.1, 3.4.11.2, 3.4.11.23, 3.4.13.-, 3.4.13.18
   L-cysteinylglycine + H2O → L-cysteine + Glycine  (cytosol)
   Genes: BN6468_RS03180 or BN6468_RS10990
2. Gamma-glutamyltransferase (GGTA), EC 2.3.2.2
   L-cysteinylglycine + L-glutamate → Reduced glutathione + H2O  (cytosol)

Biotin metabolism
1. biotin-carboxyl-carrier-protein:carbon-dioxide ligase (ADP-forming) (BTNCLi)
   Holocarboxylase (biotin covalent bound to Lys residue of apoC) + ATP + Bicarbonate → ADP + Carboxybiotin-carboxyl-carrier protein + H+ + phosphate  (cytosol)
   Genes: unknown genes and BN6468_RS09300 and BN6468_RS01850
2. Biotin synthase (BTS4), EC 2.8.1.6
   S-Adenosyl-L-methionine + Dethiobiotin + Sulfur → Biotin + 5-Deoxyadenosine + H+ + L-methionine  (cytosol)
   Genes: BN6468_RS08285

Benzoate degradation
1. 4-carboxymuconolactone decarboxylase (CMLDC), EC 4.1.1.44
   2-Carboxy-2,5-dihydro-5-oxofuran-2-acetate + H+ → 5-Oxo-4,5-dihydrofuran-2-acetate + CO2  (cytosol)
   Genes: BN6468_RS05800

Methane metabolism
1. Coenzyme B:coenzyme M:methanophenazine oxidoreductase (COBCOMOX), EC 1.8.98.1
   CoM-S-S-CoB + Dihydromethanophenazine ⇌ Coenzyme B + Coenzyme M + Methanophenazine  (cytosol)
   Genes: BN6468_RS01050 or BN6468_RS01045 or BN6468_RS01040

Heme synthesis
1. Coproporphyrinogen Oxidase (O2 Required) (CPPPGO), EC 1.3.3.3
   Coproporphyrinogen III + 2 H+ + O2 → 2 CO2 + 2 H2O + Protoporphyrinogen IX  (cytosol)
   Genes: BN6468_RS12165

Nucleotide sugar metabolism
1. Glucose-1-Phosphate Thymidylyltransferase (G1PTT), EC 2.7.7.24
   dTTP + D-Glucose 1-phosphate + H+ → dTDP-glucose(2-) + Diphosphate  (cytosol)
   Genes: BN6468_RS05785
2. DTDPglucose 4, 6-Dehydratase (TDPGDH), EC 4.2.1.46
   dTDP-glucose(2-) → dTDP-4-dehydro-6-deoxy-alpha-D-glucose(2-) + H2O  (cytosol)
   Genes: BN6468_RS05795

tRNA Charging
1. Glutamyl-tRNA synthetase (GLUTRS), EC 6.1.1.17
   ATP + L-glutamate + tRNA (Glu) → AMP + L-Glutamyl-tRNA(Glu) + Diphosphate  (cytosol)
   Genes: BN6468_RS01795

Inositol phosphate metabolism
1. inositol 2 dehydrogenase (INS2D), EC 1.1.1.18
   myo-inositol + NAD+ → 2-Inosose + H+ + NADH  (cytosol)
   Genes: BN6468_RS11285 or BN6468_RS11895 or BN6468_RS11835 or BN6468_RS11225

Squalene and cholesterol synthesis
1. Isopentenyl-Diphosphate D-Isomerase (IPDDI), EC 5.3.3.2
   Isopentenyl diphosphate ⇌ Dimethylallyl diphosphate  (cytosol)

Lipoate metabolism
1. RE1944 (RE1944C), EC 2.3.1.65
   ATP + Lipoate ⇌ lipoyl-AMP(1-) + Diphosphate  (cytosol)
   Genes: BN6468_RS02755

Naphthalene degradation
1. Acetyl-CoA:acetoacetyl-CoA transferase, alpha subunit (EC 2.8.3.8) (SNCOAT), EC 2.8.3.-
   Naphthyl-2-methyl-succinic acid + Succinyl-CoA ⇌ Naphthyl-2-methyl-succinyl-CoA + Succinate  (cytosol)
   Genes: (BN6468_RS01685 or BN6468_RS06035) and unknown gene

Lipopolysaccharide biosynthesis
1. dTDP-4-dehydrorhamnose reductase, reversible (TDPDRRr), EC 1.1.1.133
   dTDP-4-dehydro-6-deoxy-L-mannose(2-) + H+ + NADPH ⇌ dTDP-L-rhamnose + NADP+  (cytosol)
   Genes: BN6468_RS05815

ROS detoxification
1. hydrogen peroxide reductase (thioredoxin) (THIORDXi), EC 1.11.1.7
   Hydrogen peroxide + Reduced thioredoxin → 2 H2O + Oxidized thioredoxin  (cytosol)
   Genes: BN6468_RS08870 or BN6468_RS01295

Sulfur metabolism
1. Thioredoxin Reductase (NADPH) (TRDR), EC 1.6.4.5, 1.8.1.9
   H+ + NADPH + Oxidized thioredoxin → NADP+ + Reduced thioredoxin  (cytosol)
   Genes: BN6468_RS06070